Organism: Oryza glaberrima
Source: PlantRegMap (part 11 of 14)

Genes with the motif in their promoter, continued:
EPlOGLG00000018001, EPlOGLG00000029876, ORGLA04G0007200, ORGLA09G0172800, ORGLA03G0288200, ORGLA10G0031000, ORGLA02G0021400, ORGLA03G0220000, EPlOGLG00000038783, ORGLA03G0155900, EPlOGLG00000032584, ORGLA05G0194100, EPlOGLG00000010824, EPlOGLG00000032668, EPlOGLG00000038525, EPlOGLG00000039873, EPlOGLG00000023696, EPlOGLG00000035365, EPlOGLG00000036153, EPlOGLG00000003166, ORGLA06G0257500, ORGLA02G0253900, EPlOGLG00000031053, ORGLA12G0105000, EPlOGLG00000039603,
ORGLA07G0112400, ORGLA08G0090900, ORGLA02G0064400, ORGLA09G0148000, ORGLA09G0076300, ORGLA07G0087100, ORGLA03G0372400, EPlOGLG00000035428, EPlOGLG00000004459, ORGLA04G0124200, EPlOGLG00000019758, ORGLA06G0087700, ORGLA02G0036100, ORGLA03G0417400, ORGLA09G0140100, EPlOGLG00000008016, EPlOGLG00000031138, ORGLA10G0123400, ORGLA02G0344100, EPlOGLG00000035514, ORGLA08G0175400, ORGLA07G0021700, EPlOGLG00000009401, ORGLA01G0108000, ORGLA09G0008500,
EPlOGLG00000038674, ORGLA06G0299500, EPlOGLG00000034688, EPlOGLG00000031566, ORGLA03G0039600, EPlOGLG00000018703, EPlOGLG00000022165, ORGLA06G0108500, ORGLA04G0182900, ORGLA05G0129900, ORGLA03G0224700, ORGLA11G0156600, ORGLA11G0181100, EPlOGLG00000010275, ORGLA11G0035000, EPlOGLG00000033438, ORGLA02G0057700, EPlOGLG00000023888, ORGLA01G0011000, ORGLA10G0148400, EPlOGLG00000018483, ORGLA03G0118000, ORGLA07G0254900, EPlOGLG00000008653, ORGLA03G0036000,
EPlOGLG00000038179, ORGLA07G0192400, ORGLA06G0189700, ORGLA02G0173200, EPlOGLG00000001253, ORGLA05G0228900, ORGLA01G0412200, ORGLA02G0179300, ORGLA10G0115700, ORGLA05G0044600, EPlOGLG00000039613, EPlOGLG00000007453, ORGLA01G0299400, ORGLA08G0100500, ORGLA05G0127600, ORGLA07G0035900, EPlOGLG00000002146, ORGLA04G0268700, ORGLA04G0200900, ORGLA06G0167500, ORGLA12G0203000, EPlOGLG00000032540, ORGLA12G0024800, ORGLA05G0187500, ORGLA11G0190100,
EPlOGLG00000001939, ORGLA12G0005200, EPlOGLG00000023906, EPlOGLG00000009211, ORGLA06G0109600, ORGLA11G0085200, ORGLA05G0217000, ORGLA01G0367800, ORGLA07G0130800, EPlOGLG00000022916, ORGLA08G0120200, ORGLA01G0334900, ORGLA06G0164000, EPlOGLG00000004537, ORGLA11G0150700, EPlOGLG00000018861, ORGLA07G0068600, EPlOGLG00000001208, ORGLA02G0239800, EPlOGLG00000025587, EPlOGLG00000027547, EPlOGLG00000036445, ORGLA01G0022800, ORGLA02G0347900, EPlOGLG00000024701,
EPlOGLG00000038550, EPlOGLG00000031320, ORGLA07G0193400, EPlOGLG00000018674, EPlOGLG00000004722, ORGLA10G0006700, EPlOGLG00000033686, EPlOGLG00000031304, EPlOGLG00000040097, ORGLA05G0055100, ORGLA02G0028500, EPlOGLG00000027496, ORGLA11G0029300, EPlOGLG00000018848, ORGLA02G0058600, EPlOGLG00000002520, ORGLA11G0030700, EPlOGLG00000031803, EPlOGLG00000032650, ORGLA02G0152900, ORGLA04G0208600, ORGLA12G0136600, ORGLA01G0353700, ORGLA03G0153500, ORGLA08G0128800,
EPlOGLG00000023051, EPlOGLG00000001239, ORGLA11G0195100, ORGLA08G0179200, ORGLA04G0109100, ORGLA11G0151000, EPlOGLG00000002093, ORGLA06G0007100, EPlOGLG00000004450, EPlOGLG00000005927, EPlOGLG00000001742, EPlOGLG00000004022, ORGLA10G0002400, ORGLA07G0030700, ORGLA09G0169600, ORGLA09G0005200, ORGLA01G0296500, ORGLA03G0227600, ORGLA09G0165700, ORGLA03G0401800, ORGLA08G0004900, EPlOGLG00000032531, EPlOGLG00000022472, ORGLA01G0072900, ORGLA03G0271400,
EPlOGLG00000036353, ORGLA09G0017700, ORGLA01G0216100, EPlOGLG00000018447, ORGLA07G0020800, EPlOGLG00000021962, ORGLA08G0187700, ORGLA02G0081300, ORGLA02G0250900, EPlOGLG00000033594, ORGLA09G0122600, ORGLA04G0011900, EPlOGLG00000013805, ORGLA05G0025000, EPlOGLG00000011492, ORGLA01G0358700, EPlOGLG00000025533, EPlOGLG00000001569, EPlOGLG00000034057, ORGLA05G0045100, ORGLA03G0287700, EPlOGLG00000011762, ORGLA05G0180600, EPlOGLG00000026301, ORGLA02G0159200,
ORGLA05G0131900, ORGLA06G0175800, EPlOGLG00000034104, ORGLA09G0007100, ORGLA03G0041400, EPlOGLG00000001575, ORGLA04G0150700, ORGLA05G0230300, ORGLA08G0001500, EPlOGLG00000012196, ORGLA04G0225300, ORGLA05G0158500, EPlOGLG00000005269, EPlOGLG00000033951, ORGLA03G0356600, EPlOGLG00000034939, ORGLA04G0200800, ORGLA03G0102300, EPlOGLG00000020200, ORGLA03G0195500, EPlOGLG00000024801, ORGLA02G0098200, ORGLA04G0076100, ORGLA11G0021200, EPlOGLG00000019853,
ORGLA11G0061400, EPlOGLG00000018951, ORGLA01G0401100, EPlOGLG00000001979, ORGLA03G0165600, EPlOGLG00000005723, EPlOGLG00000036293, ORGLA10G0098400, ORGLA12G0040500, ORGLA01G0278500, ORGLA05G0107900, EPlOGLG00000026194, EPlOGLG00000035456, EPlOGLG00000014134, EPlOGLG00000001599, EPlOGLG00000034465, ORGLA04G0021800, ORGLA05G0085000, ORGLA01G0397400, EPlOGLG00000029359, EPlOGLG00000033595, EPlOGLG00000033086, ORGLA02G0281800, ORGLA03G0086000, EPlOGLG00000034334,
EPlOGLG00000035302, ORGLA06G0257700, EPlOGLG00000030643, ORGLA07G0207600, ORGLA04G0128700, EPlOGLG00000040972, ORGLA07G0197300, ORGLA10G0087200, ORGLA01G0105500, EPlOGLG00000004969, EPlOGLG00000026074, ORGLA02G0200100, EPlOGLG00000014055, ORGLA06G0050200, ORGLA01G0327900, ORGLA02G0281200, ORGLA02G0246900, ORGLA03G0411600, EPlOGLG00000008136, ORGLA12G0176200, ORGLA10G0028700, ORGLA02G0223800, ORGLA03G0153400, EPlOGLG00000037358, EPlOGLG00000016838,
ORGLA09G0148200, ORGLA06G0220200, EPlOGLG00000037506, ORGLA01G0098000, EPlOGLG00000004690, ORGLA07G0028700, ORGLA03G0123400, ORGLA10G0163400, ORGLA08G0211800, ORGLA10G0055000, ORGLA03G0341600, ORGLA03G0388600, EPlOGLG00000019849, ORGLA03G0110900, ORGLA11G0159600, ORGLA02G0154500, ORGLA07G0058500, ORGLA11G0197700, ORGLA08G0070300, EPlOGLG00000018856, ORGLA04G0140200, EPlOGLG00000020392, ORGLA02G0145700, ORGLA08G0236400, ORGLA02G0337900,
EPlOGLG00000030232, ORGLA10G0007100, ORGLA01G0295800, EPlOGLG00000018764, ORGLA01G0388100, EPlOGLG00000003082, ORGLA03G0368700, ORGLA03G0375300, ORGLA05G0000600, EPlOGLG00000031361, ORGLA01G0333200, ORGLA02G0299100, ORGLA07G0097900, ORGLA08G0164400, EPlOGLG00000020000, ORGLA02G0331700, ORGLA01G0088100, EPlOGLG00000012115, EPlOGLG00000036207, ORGLA01G0130800, EPlOGLG00000015094, ORGLA09G0161000, ORGLA12G0007300, ORGLA10G0139800, ORGLA08G0210900,
ORGLA12G0085000, ORGLA11G0140900, ORGLA01G0026900, ORGLA05G0083400, EPlOGLG00000028801, ORGLA12G0132600, ORGLA11G0204000, EPlOGLG00000020199, ORGLA07G0173200, ORGLA08G0060500, ORGLA06G0037100, ORGLA12G0165500, ORGLA06G0243800, EPlOGLG00000012800, ORGLA03G0387800, ORGLA05G0154500, ORGLA01G0083300, ORGLA02G0133800, EPlOGLG00000012456, ORGLA10G0071600, ORGLA03G0166600, EPlOGLG00000033940, ORGLA05G0013700, ORGLA12G0088300, ORGLA05G0025500,
ORGLA07G0006000, ORGLA06G0005000, EPlOGLG00000029245, EPlOGLG00000018638, ORGLA03G0321600, ORGLA03G0033300, EPlOGLG00000019185, ORGLA05G0224100, ORGLA01G0387800, ORGLA03G0014500, ORGLA09G0095700, ORGLA07G0255000, EPlOGLG00000015999, ORGLA10G0087900, EPlOGLG00000018153, EPlOGLG00000038858, EPlOGLG00000017643, ORGLA04G0109000, EPlOGLG00000004098, EPlOGLG00000027813, EPlOGLG00000000701, ORGLA07G0199400, ORGLA02G0323800, ORGLA09G0166100, ORGLA03G0369000,
ORGLA03G0222500, EPlOGLG00000038113, ORGLA03G0413400, EPlOGLG00000031852, ORGLA10G0145700, ORGLA04G0041200, ORGLA02G0064900, ORGLA10G0092600, EPlOGLG00000040995, EPlOGLG00000007919, ORGLA01G0280100, EPlOGLG00000027049, ORGLA01G0015900, ORGLA10G0089900, ORGLA07G0124500, ORGLA07G0162200, EPlOGLG00000026574, ORGLA08G0223200, ORGLA05G0088800, EPlOGLG00000018363, EPlOGLG00000002586, EPlOGLG00000026742, ORGLA02G0309700, EPlOGLG00000019854, Ogl12g0016G16_8,
ORGLA03G0156900, EPlOGLG00000037047, ORGLA11G0073300, ORGLA02G0226700, EPlOGLG00000007112, ORGLA11G0027000, ORGLA10G0038700, EPlOGLG00000022512, EPlOGLG00000017893, ORGLA01G0027000, ORGLA02G0135300, EPlOGLG00000034094, EPlOGLG00000018656, ORGLA02G0316500, ORGLA07G0250500, EPlOGLG00000024089, ORGLA03G0139100, EPlOGLG00000033382, EPlOGLG00000006267, EPlOGLG00000041143, EPlOGLG00000040705, ORGLA01G0405200, ORGLA04G0142800, ORGLA04G0218200, EPlOGLG00000002105,
EPlOGLG00000014483, ORGLA06G0099000, ORGLA06G0187100, EPlOGLG00000039887, ORGLA04G0279200, EPlOGLG00000022262, ORGLA12G0129900, ORGLA04G0262200, EPlOGLG00000031817, EPlOGLG00000010120, ORGLA02G0146600, ORGLA01G0023000, ORGLA01G0030100, ORGLA01G0134400, ORGLA03G0161300, EPlOGLG00000028713, EPlOGLG00000038006, ORGLA09G0110100, EPlOGLG00000004463, EPlOGLG00000033719, EPlOGLG00000029545, EPlOGLG00000014523, ORGLA05G0117200, ORGLA01G0316100, ORGLA01G0282900,
ORGLA09G0175100, ORGLA04G0240200, ORGLA10G0036800, ORGLA01G0131300, ORGLA10G0083000, EPlOGLG00000002587, EPlOGLG00000019898, ORGLA03G0170200, ORGLA09G0113600, ORGLA03G0196800, ORGLA02G0278400, ORGLA11G0207600, EPlOGLG00000003106, ORGLA05G0090700, EPlOGLG00000019880, ORGLA04G0199500, ORGLA05G0140300, ORGLA05G0057600, ORGLA08G0171300, ORGLA01G0253100, EPlOGLG00000021249, ORGLA05G0163100, EPlOGLG00000019214, EPlOGLG00000003049, ORGLA08G0147500,
EPlOGLG00000004452, ORGLA01G0262100, ORGLA04G0138300, ORGLA11G0087800, ORGLA02G0309500, EPlOGLG00000020196, ORGLA11G0150900, EPlOGLG00000035263, ORGLA07G0006500, ORGLA05G0099800, EPlOGLG00000011895, EPlOGLG00000024839, EPlOGLG00000032277, ORGLA02G0353700, ORGLA02G0341800, ORGLA09G0118100, ORGLA01G0217600, ORGLA03G0032400, ORGLA01G0125700, ORGLA12G0056700, ORGLA08G0092300, ORGLA02G0360400, ORGLA03G0198300, EPlOGLG00000034310, ORGLA03G0284600,
EPlOGLG00000022116, EPlOGLG00000028949, EPlOGLG00000032343, EPlOGLG00000019218, ORGLA03G0217900, ORGLA05G0000400, EPlOGLG00000039601, EPlOGLG00000018820, ORGLA07G0056000, ORGLA02G0231700, EPlOGLG00000019711, EPlOGLG00000013741, ORGLA09G0151400, ORGLA07G0251300, ORGLA12G0047700, ORGLA10G0118000, ORGLA05G0239500, ORGLA03G0294800, ORGLA03G0242400, EPlOGLG00000023527, ORGLA06G0121100, EPlOGLG00000039182, EPlOGLG00000029544, ORGLA03G0254200, ORGLA03G0016300,
EPlOGLG00000016951, EPlOGLG00000034020, ORGLA05G0113300, ORGLA08G0024000, ORGLA11G0120900, EPlOGLG00000036078, ORGLA07G0149100, ORGLA06G0079900, ORGLA07G0158800, EPlOGLG00000001820, EPlOGLG00000001303, ORGLA05G0091700, ORGLA04G0127300, ORGLA02G0104100, EPlOGLG00000040841, ORGLA05G0227600, ORGLA01G0303900, ORGLA07G0018400, ORGLA09G0109200, ORGLA02G0060900, ORGLA05G0176100, ORGLA01G0267700, ORGLA03G0372000, ORGLA02G0274300, ORGLA03G0076100,
ORGLA03G0305400, EPlOGLG00000022080, ORGLA06G0287500, ORGLA05G0227400, EPlOGLG00000035951, EPlOGLG00000031945, ORGLA06G0074800, ORGLA01G0022100, ORGLA02G0030800, EPlOGLG00000022564, ORGLA04G0210600, ORGLA05G0089800, EPlOGLG00000020221, ORGLA09G0141400, EPlOGLG00000016149, ORGLA11G0151600, ORGLA06G0282300, ORGLA08G0226300, ORGLA01G0384500, ORGLA01G0396200, ORGLA06G0259700, ORGLA08G0172800, EPlOGLG00000000827, ORGLA09G0162200, ORGLA03G0312900,
ORGLA03G0231300, EPlOGLG00000003093, ORGLA02G0118000, ORGLA11G0125800, ORGLA11G0032100, EPlOGLG00000025542, EPlOGLG00000037680, ORGLA01G0280600, ORGLA10G0064800, ORGLA05G0045500, ORGLA01G0049200, ORGLA01G0044300, EPlOGLG00000035409, ORGLA07G0201500, ORGLA03G0104200, ORGLA03G0098600, EPlOGLG00000037349, ORGLA11G0028800, ORGLA02G0242000, EPlOGLG00000019153, EPlOGLG00000040966, EPlOGLG00000038449, ORGLA03G0245600, ORGLA02G0286600, ORGLA12G0102900,
ORGLA07G0047200, EPlOGLG00000012153, EPlOGLG00000027545, ORGLA01G0412000, ORGLA03G0362100, ORGLA03G0142800, ORGLA01G0237700, ORGLA06G0156800, ORGLA06G0085500, ORGLA09G0051800, EPlOGLG00000011208, EPlOGLG00000029100, EPlOGLG00000020586, ORGLA05G0083500, EPlOGLG00000001347, ORGLA02G0335900, ORGLA12G0085900, EPlOGLG00000036011, ORGLA01G0212500, ORGLA04G0248300, ORGLA10G0138900, ORGLA02G0327200, ORGLA11G0042500, EPlOGLG00000004763, ORGLA01G0403900,
ORGLA06G0193400, ORGLA03G0189000, Ogla0085P19.24, ORGLA08G0102800, ORGLA02G0058400, ORGLA08G0013700, EPlOGLG00000025084, ORGLA04G0184200, EPlOGLG00000028049, ORGLA03G0170500, ORGLA03G0239400, ORGLA01G0016200, ORGLA08G0071200, ORGLA11G0056800, ORGLA10G0071200, EPlOGLG00000031933, ORGLA03G0256900, ORGLA01G0408700, ORGLA01G0354100, EPlOGLG00000005056, ORGLA03G0224100, ORGLA04G0235200, ORGLA11G0201300, ORGLA03G0354400, ORGLA02G0267600,
ORGLA12G0002600, EPlOGLG00000003477, ORGLA04G0062600, ORGLA02G0034500, EPlOGLG00000034124, ORGLA03G0023000, ORGLA07G0103400, ORGLA06G0145700, ORGLA04G0206900, EPlOGLG00000003174, ORGLA10G0055800, EPlOGLG00000001610, EPlOGLG00000024777, ORGLA03G0359000, ORGLA09G0095400, ORGLA01G0124000, ORGLA07G0126400, EPlOGLG00000033169, ORGLA06G0135200, EPlOGLG00000034313, ORGLA04G0212900, ORGLA03G0312600, ORGLA10G0127800, ORGLA04G0027200, ORGLA05G0166600,
EPlOGLG00000034365, ORGLA05G0014100, ORGLA02G0166600, ORGLA05G0004700, EPlOGLG00000031572, ORGLA05G0116200, EPlOGLG00000001963, ORGLA01G0143100, ORGLA08G0085300, ORGLA10G0103900, ORGLA06G0208600, ORGLA05G0097800, EPlOGLG00000031781, EPlOGLG00000003076, ORGLA07G0019200, ORGLA01G0182600, EPlOGLG00000031112, EPlOGLG00000001216, ORGLA03G0290500, EPlOGLG00000005400, ORGLA01G0184600, ORGLA11G0093800, EPlOGLG00000034532, ORGLA11G0165300, EPlOGLG00000005737,
ORGLA10G0137700, ORGLA07G0029100, ORGLA01G0197400, EPlOGLG00000037625, ORGLA10G0137600, ORGLA02G0185900, EPlOGLG00000021538, EPlOGLG00000008977, ORGLA07G0157900, ORGLA06G0273600, ORGLA04G0130700, ORGLA03G0028300, EPlOGLG00000006808, ORGLA01G0353200, ORGLA04G0166200, ORGLA05G0044700, ORGLA01G0216600, ORGLA06G0245900, EPlOGLG00000034119, ORGLA03G0133500, EPlOGLG00000007171, ORGLA05G0223400, ORGLA02G0251700, EPlOGLG00000036348, EPlOGLG00000003114,
ORGLA06G0218700, EPlOGLG00000005652, ORGLA02G0347800, ORGLA03G0125300, EPlOGLG00000021433, ORGLA09G0179500, ORGLA05G0173800, ORGLA06G0222000, ORGLA08G0066400, ORGLA12G0166800, EPlOGLG00000031347, ORGLA11G0109000, ORGLA08G0017300, ORGLA03G0115300, ORGLA03G0286900, EPlOGLG00000030184, EPlOGLG00000024261, ORGLA07G0242000, EPlOGLG00000007630, ORGLA06G0200300, EPlOGLG00000016602, EPlOGLG00000034832, EPlOGLG00000029391, ORGLA11G0153900, EPlOGLG00000022045,
ORGLA07G0152100, ORGLA02G0130600, ORGLA03G0303500, ORGLA02G0293000, ORGLA12G0000200, ORGLA02G0308900, ORGLA08G0036000, EPlOGLG00000001933, ORGLA01G0078200, ORGLA12G0136400, ORGLA03G0097100, ORGLA08G0109400, EPlOGLG00000022673, EPlOGLG00000003335, ORGLA03G0096500, EPlOGLG00000040961, ORGLA03G0233900, EPlOGLG00000034614, EPlOGLG00000030795, ORGLA07G0162000, ORGLA10G0147000, EPlOGLG00000022613, EPlOGLG00000036171, ORGLA05G0220500, EPlOGLG00000030601,
ORGLA05G0167600, ORGLA09G0181600, ORGLA03G0150900, ORGLA11G0000500, ORGLA01G0091300, ORGLA03G0378200, EPlOGLG00000012260, ORGLA04G0134900, ORGLA06G0040000, EPlOGLG00000016302, ORGLA03G0281900, ORGLA10G0069100, ORGLA02G0141200, EPlOGLG00000039623, EPlOGLG00000036038, EPlOGLG00000034926, EPlOGLG00000037751, ORGLA03G0256700, ORGLA11G0060100, EPlOGLG00000010793, EPlOGLG00000034371, EPlOGLG00000029248, ORGLA03G0078400, ORGLA02G0313000, ORGLA03G0042200,
ORGLA05G0049300, EPlOGLG00000026834, ORGLA08G0039900, EPlOGLG00000025640, ORGLA03G0015200, ORGLA02G0248200, ORGLA02G0278200, EPlOGLG00000017379, ORGLA01G0049600, ORGLA07G0076400, ORGLA02G0286800, EPlOGLG00000038895, ORGLA05G0240600, ORGLA01G0167800, EPlOGLG00000028590, ORGLA03G0145700, ORGLA01G0330300, ORGLA01G0223000, EPlOGLG00000029323, ORGLA06G0093500, ORGLA02G0261900, ORGLA04G0000400, EPlOGLG00000020930, ORGLA12G0069500, ORGLA05G0034000,
ORGLA03G0127000, ORGLA02G0091600, EPlOGLG00000033278, EPlOGLG00000032303, ORGLA07G0026600, EPlOGLG00000008257, EPlOGLG00000010273, EPlOGLG00000028733, ORGLA02G0029100, ORGLA06G0193200, ORGLA09G0018900, ORGLA02G0110800, ORGLA03G0309300, ORGLA07G0025900, EPlOGLG00000039522, ORGLA02G0024100, EPlOGLG00000011432, ORGLA07G0267500, ORGLA12G0129700, ORGLA12G0037000, EPlOGLG00000039837, ORGLA02G0008400, EPlOGLG00000030017, ORGLA01G0323500, EPlOGLG00000015639,
ORGLA04G0188000, ORGLA07G0012200, EPlOGLG00000016059, ORGLA03G0022700, ORGLA10G0066600, ORGLA02G0093300, ORGLA11G0064500, ORGLA01G0271100, EPlOGLG00000039643, ORGLA12G0007800, ORGLA01G0070500, ORGLA05G0014600, ORGLA05G0039100, ORGLA03G0004600, ORGLA05G0151600, ORGLA03G0258600, ORGLA10G0096400, EPlOGLG00000016213, EPlOGLG00000006898, EPlOGLG00000029337, ORGLA07G0063900, ORGLA05G0216900, ORGLA03G0386200, ORGLA04G0249400, ORGLA09G0148900,
ORGLA01G0375900, EPlOGLG00000039151, EPlOGLG00000040983, ORGLA06G0049200, ORGLA06G0181200, ORGLA01G0384700, EPlOGLG00000031282, ORGLA03G0236100, EPlOGLG00000003120, ORGLA02G0013600, ORGLA12G0176500, ORGLA07G0122900, ORGLA09G0113100, ORGLA10G0096000, ORGLA03G0157800, ORGLA02G0000700, ORGLA11G0093100, ORGLA08G0100000, EPlOGLG00000030359, ORGLA10G0102100, ORGLA01G0028500, ORGLA07G0024500, EPlOGLG00000015659, ORGLA02G0217500, ORGLA11G0003500,
ORGLA04G0215600, ORGLA07G0180200, EPlOGLG00000027061, EPlOGLG00000036872, ORGLA08G0030400, EPlOGLG00000033117, ORGLA05G0038300, ORGLA05G0013500, ORGLA03G0305300, ORGLA10G0118100, EPlOGLG00000014937, ORGLA03G0077600, EPlOGLG00000001895, ORGLA04G0093000, ORGLA01G0308200, ORGLA06G0231600, EPlOGLG00000006187, EPlOGLG00000025529, ORGLA05G0238500, EPlOGLG00000032711, ORGLA08G0130400, EPlOGLG00000028516, EPlOGLG00000031487, ORGLA06G0152800, ORGLA06G0025700,
ORGLA01G0344100, EPlOGLG00000031303, ORGLA08G0102400, ORGLA10G0049600, EPlOGLG00000034240, ORGLA03G0326800, EPlOGLG00000025042, EPlOGLG00000026882, EPlOGLG00000033856, EPlOGLG00000002991, ORGLA11G0165900, EPlOGLG00000001589, EPlOGLG00000003132, ORGLA06G0131700, ORGLA03G0368900, EPlOGLG00000029811, ORGLA04G0090200, EPlOGLG00000033035, EPlOGLG00000000118, ORGLA06G0072100, ORGLA06G0022700, EPlOGLG00000031291, ORGLA10G0052300, ORGLA05G0183700, ORGLA03G0251200,
ORGLA05G0230200, ORGLA01G0224200, EPlOGLG00000040526, EPlOGLG00000027066, EPlOGLG00000003895, EPlOGLG00000034401, EPlOGLG00000040439, ORGLA01G0215800, ORGLA02G0359600, EPlOGLG00000033309, ORGLA05G0181300, ORGLA10G0061000, ORGLA01G0177200, ORGLA03G0133900, ORGLA12G0106800, ORGLA06G0125000, ORGLA01G0260300, ORGLA10G0023800, EPlOGLG00000014237, EPlOGLG00000024354, ORGLA05G0243600, ORGLA10G0063000, ORGLA01G0351300, ORGLA03G0018100, EPlOGLG00000008109,
ORGLA05G0018800, EPlOGLG00000002955, EPlOGLG00000030141, ORGLA04G0178000, ORGLA09G0013400, EPlOGLG00000014343, ORGLA11G0175900, ORGLA08G0213500, ORGLA05G0233100, ORGLA06G0075800, ORGLA01G0364800, ORGLA05G0212000, EPlOGLG00000033903, EPlOGLG00000005143, ORGLA05G0162600, ORGLA08G0210000, ORGLA08G0034200, ORGLA04G0176000, EPlOGLG00000005609, ORGLA08G0181100, ORGLA02G0163200, ORGLA11G0055100, EPlOGLG00000032222, EPlOGLG00000012715, EPlOGLG00000036154,
ORGLA06G0033900, ORGLA03G0153900, ORGLA04G0165400, ORGLA11G0053600, EPlOGLG00000020748, ORGLA02G0178800, EPlOGLG00000032572, ORGLA02G0349000, ORGLA04G0028800, EPlOGLG00000024499, ORGLA09G0129500, ORGLA01G0178500, ORGLA03G0325500, EPlOGLG00000024766, EPlOGLG00000029428, ORGLA07G0011400, ORGLA05G0058500, ORGLA05G0228000, EPlOGLG00000001748, ORGLA11G0134500, EPlOGLG00000031462, ORGLA07G0175000, ORGLA06G0179200, ORGLA06G0024400, ORGLA01G0082800,
ORGLA11G0118500, EPlOGLG00000037790, EPlOGLG00000034387, ORGLA03G0319700, ORGLA01G0244700, EPlOGLG00000010537, ORGLA01G0187100, EPlOGLG00000039680, EPlOGLG00000039492, ORGLA01G0053600, ORGLA03G0245300, ORGLA06G0192700, EPlOGLG00000017687, ORGLA12G0044600, ORGLA10G0119200, ORGLA11G0095600, ORGLA11G0022800, ORGLA09G0125700, ORGLA12G0204300, ORGLA05G0077500, ORGLA02G0085300, ORGLA07G0078400, ORGLA11G0216200, EPlOGLG00000034379, ORGLA02G0104500,
ORGLA02G0293100, ORGLA01G0213300, EPlOGLG00000030248, ORGLA05G0148100, ORGLA12G0120600, ORGLA03G0412200, EPlOGLG00000003284, ORGLA03G0157700, ORGLA12G0023000, ORGLA12G0016000, ORGLA11G0082200, EPlOGLG00000028185, ORGLA03G0161100, ORGLA03G0213100, ORGLA09G0017500, ORGLA01G0034100, ORGLA03G0246700, ORGLA10G0058900, ORGLA08G0005200, EPlOGLG00000020290, EPlOGLG00000018783, EPlOGLG00000009613, EPlOGLG00000016576, ORGLA03G0320400, ORGLA02G0155100,
ORGLA11G0189100, RYMV3, ORGLA01G0002100, ORGLA01G0176400, ORGLA01G0412900, ORGLA08G0073400, ORGLA04G0121200, ORGLA11G0138300, EPlOGLG00000027865, EPlOGLG00000018829, ORGLA09G0157700, ORGLA07G0117300, ORGLA12G0137500, EPlOGLG00000036955, EPlOGLG00000025860, ORGLA05G0002200, EPlOGLG00000008298, ORGLA02G0041200, ORGLA09G0048500, ORGLA02G0306500, ORGLA02G0336400, ORGLA02G0145300, EPlOGLG00000030152, ORGLA06G0187400, EPlOGLG00000013860,
ORGLA08G0228400, EPlOGLG00000019995, EPlOGLG00000034442, EPlOGLG00000019377, ORGLA01G0087800, ORGLA12G0158500, ORGLA02G0336500, ORGLA02G0262500, ORGLA08G0040500, ORGLA10G0077300, ORGLA10G0010500, ORGLA07G0168700, EPlOGLG00000011108, ORGLA06G0022000, ORGLA05G0095800, ORGLA03G0111700, ORGLA08G0184400, ORGLA05G0210000, ORGLA11G0114400, EPlOGLG00000034687, ORGLA01G0165900, ORGLA01G0008800, ORGLA02G0273100, ORGLA12G0005300, ORGLA04G0217900,
ORGLA12G0035000, ORGLA02G0181100, ORGLA07G0021600, ORGLA08G0152600, ORGLA04G0005100, EPlOGLG00000035374, ORGLA07G0246300, EPlOGLG00000031485, EPlOGLG00000015501, EPlOGLG00000031821, ORGLA09G0013000, EPlOGLG00000021471, ORGLA02G0085900, EPlOGLG00000025995, ORGLA01G0170500, ORGLA06G0058000, EPlOGLG00000032428, EPlOGLG00000031564, ORGLA08G0048000, EPlOGLG00000025706, ORGLA03G0109800, ORGLA01G0403600, ORGLA03G0201900, ORGLA02G0204100, ORGLA08G0096300,
EPlOGLG00000034227, EPlOGLG00000012653, ORGLA08G0004100, EPlOGLG00000005420, ORGLA01G0380300, EPlOGLG00000028877, ORGLA07G0232200, ORGLA02G0254500, EPlOGLG00000041007, ORGLA02G0298800, EPlOGLG00000036197, ORGLA05G0168200, ORGLA03G0269300, ORGLA09G0106800, ORGLA12G0049300, ORGLA12G0153300, EPlOGLG00000008139, EPlOGLG00000032710, ORGLA07G0200800, EPlOGLG00000008410, ORGLA04G0229800, ORGLA05G0093900, ORGLA01G0061900, ORGLA01G0232700, ORGLA07G0199000,
EPlOGLG00000027064, ORGLA02G0229500, ORGLA01G0056000, ORGLA02G0045600, EPlOGLG00000021019, ORGLA01G0383900, EPlOGLG00000035020, ORGLA08G0015000, ORGLA08G0155000, ORGLA03G0011200, ORGLA09G0143400, EPlOGLG00000024865, ORGLA07G0177200, ORGLA03G0346400, ORGLA03G0393400, ORGLA07G0225100, ORGLA10G0099000, EPlOGLG00000004588, ORGLA05G0134900, ORGLA01G0308900, ORGLA01G0223200, EPlOGLG00000036697, ORGLA04G0185500, ORGLA10G0152100, ORGLA05G0045000,
ORGLA05G0165400, ORGLA07G0070300, ORGLA03G0301000, ORGLA02G0097900, ORGLA03G0203900, ORGLA11G0045400, EPlOGLG00000000923, ORGLA04G0217200, ORGLA10G0060600, ORGLA01G0337500, EPlOGLG00000024320, EPlOGLG00000019694, ORGLA10G0166700, ORGLA08G0132300, ORGLA11G0160600, ORGLA12G0083000, ORGLA08G0145000, ORGLA09G0056800, ORGLA05G0007400, ORGLA09G0154400, ORGLA07G0085200, EPlOGLG00000020018, EPlOGLG00000025414, EPlOGLG00000019740, ORGLA04G0035400,
ORGLA12G0099000, ORGLA03G0343800, ORGLA09G0133000, EPlOGLG00000025658, ORGLA02G0295200, ORGLA02G0268700, ORGLA04G0005900, ORGLA07G0033200, EPlOGLG00000002411, ORGLA07G0168800, ORGLA02G0154600, ORGLA02G0009500, ORGLA01G0209100, ORGLA11G0022600, ORGLA11G0217000, ORGLA05G0038500, ORGLA06G0185200, ORGLA05G0123000, ORGLA11G0033200, ORGLA07G0012000, ORGLA05G0013600, ORGLA11G0107400, EPlOGLG00000021143, ORGLA02G0268100, ORGLA10G0001800,
ORGLA11G0079800, ORGLA10G0149100, EPlOGLG00000023790, ORGLA06G0199400, EPlOGLG00000003425, EPlOGLG00000033851, EPlOGLG00000006345, EPlOGLG00000003096, EPlOGLG00000039162, ORGLA03G0037700, ORGLA05G0066800, EPlOGLG00000004027, EPlOGLG00000024271, EPlOGLG00000002949, ORGLA08G0036900, ORGLA03G0122400, ORGLA08G0203100, EPlOGLG00000007667, EPlOGLG00000031275, ORGLA03G0035400, EPlOGLG00000016796, ORGLA01G0340500, EPlOGLG00000029812, EPlOGLG00000033979, ORGLA10G0078600,
ORGLA06G0108000, ORGLA07G0022700, EPlOGLG00000030087, EPlOGLG00000001816, EPlOGLG00000018509, ORGLA05G0218200, EPlOGLG00000001819, EPlOGLG00000010396, ORGLA06G0183900, ORGLA02G0137900, ORGLA09G0101900, EPlOGLG00000001664, EPlOGLG00000029573, ORGLA03G0231500, EPlOGLG00000021746, EPlOGLG00000023498, ORGLA03G0414500, ORGLA04G0196500, ORGLA06G0195400, ORGLA02G0290800, ORGLA04G0138700, ORGLA11G0117100, ORGLA08G0058000, EPlOGLG00000034079, EPlOGLG00000017037,
EPlOGLG00000002301, ORGLA02G0233000, ORGLA04G0270400, ORGLA05G0238800, ORGLA12G0151700, ORGLA03G0216900, ORGLA03G0351300, ORGLA07G0244200, EPlOGLG00000000828, ORGLA03G0346800, ORGLA07G0216800, ORGLA11G0160100, ORGLA06G0022900, ORGLA01G0382200, EPlOGLG00000019469, ORGLA08G0221600, ORGLA08G0080000, EPlOGLG00000000522, ORGLA02G0357700, EPlOGLG00000039958, ORGLA07G0104400, ORGLA05G0038400, EPlOGLG00000013530, EPlOGLG00000029453, EPlOGLG00000032284,
EPlOGLG00000005390, EPlOGLG00000005276, ORGLA05G0239700, ORGLA10G0005200, EPlOGLG00000010464, ORGLA06G0003800, ORGLA10G0076200, ORGLA11G0008400, EPlOGLG00000020875, ORGLA10G0114100, ORGLA04G0269500, ORGLA11G0001500, ORGLA02G0082600, EPlOGLG00000019697, EPlOGLG00000003137, EPlOGLG00000015526, ORGLA04G0239400, EPlOGLG00000010991, ORGLA09G0057000, EPlOGLG00000009647, ORGLA05G0098300, ORGLA08G0147900, ORGLA01G0282500, ORGLA03G0274200, ORGLA04G0144100,
ORGLA11G0019600, ORGLA06G0205400, EPlOGLG00000017421, ORGLA08G0079400, ORGLA06G0195500, ORGLA03G0048100, ORGLA03G0107800, ORGLA03G0215200, ORGLA04G0270800, ORGLA02G0311300, ORGLA06G0035900, EPlOGLG00000008335, ORGLA02G0174900, EPlOGLG00000033760, EPlOGLG00000032479, ORGLA06G0054900, ORGLA12G0082800, ORGLA01G0022400, ORGLA05G0137500, ORGLA06G0221800, EPlOGLG00000040949, ORGLA01G0135800, EPlOGLG00000003164, ORGLA01G0262600, ORGLA11G0054200,
ORGLA05G0005000, ORGLA11G0121700, EPlOGLG00000018472, EPlOGLG00000027050, EPlOGLG00000003168, ORGLA12G0109900, EPlOGLG00000001076, ORGLA10G0107200, EPlOGLG00000001833, EPlOGLG00000006271, ORGLA08G0232600, ORGLA07G0203000, ORGLA12G0080500, EPlOGLG00000010828, ORGLA03G0285800, EPlOGLG00000029115, ORGLA10G0153300, ORGLA06G0277400, ORGLA11G0063600, ORGLA06G0182900, ORGLA02G0350500, ORGLA01G0197600, ORGLA09G0172300, EPlOGLG00000022745, ORGLA11G0138200,
EPlOGLG00000002948, ORGLA08G0161800, ORGLA06G0284200, ORGLA04G0279600, ORGLA06G0018600, ORGLA12G0111000, EPlOGLG00000018596, ORGLA06G0037400, EPlOGLG00000020613, EPlOGLG00000032311, ORGLA10G0079200, EPlOGLG00000022260, ORGLA11G0176900, ORGLA04G0271600, ORGLA12G0033900, ORGLA06G0264300, ORGLA12G0052900, ORGLA06G0087900, ORGLA01G0314700, ORGLA06G0219400, ORGLA04G0120500, ORGLA11G0135200, ORGLA01G0398300, ORGLA05G0185900, ORGLA09G0010100,
ORGLA07G0004100, ORGLA09G0034200, ORGLA08G0218700, EPlOGLG00000031802, EPlOGLG00000025193, EPlOGLG00000031421, EPlOGLG00000021707, ORGLA06G0037200, EPlOGLG00000008005, ORGLA05G0005100, ORGLA06G0038900, ORGLA11G0160900, ORGLA01G0257800, ORGLA01G0149900, EPlOGLG00000002309, ORGLA04G0255100, EPlOGLG00000041154, ORGLA11G0022400, ORGLA03G0387700, EPlOGLG00000029227, EPlOGLG00000015580, EPlOGLG00000030063, EPlOGLG00000017627, EPlOGLG00000034454, ORGLA02G0274900,
ORGLA01G0059500, EPlOGLG00000040963, EPlOGLG00000032725, ORGLA01G0239700, ORGLA04G0136500, ORGLA03G0177300, EPlOGLG00000009655, EPlOGLG00000017844, EPlOGLG00000029382, ORGLA04G0126400, EPlOGLG00000003675, ORGLA07G0263600, ORGLA03G0403900, ORGLA07G0178100, EPlOGLG00000030049, EPlOGLG00000004082, ORGLA09G0125900, ORGLA11G0029800, ORGLA10G0110700, ORGLA03G0349200, ORGLA08G0097700, EPlOGLG00000028882, ORGLA03G0293700, ORGLA10G0026300, EPlOGLG00000002222

Regulon: ORGLA05G0015200 targets
